Pectin degradation in Bipolaris maydis C5

Class: Glycan metabolism. Proteins placed by automatic annotation (unreviewed entries).

Sub-pathway: 2-dehydro-3-deoxy-D-gluconate from pectin
Step 1 of 5: pectinesterase (EC 3.1.1.11). Genes: COCHEDRAFT_1144206 (M2U2A8), COCHEDRAFT_1189533 (M2USD7)
  [(1->4)-alpha-D-galacturonosyl methyl ester](n) + n H2O = [(1->4)-alpha-D-galacturonosyl](n) + n methanol + n H(+) [RHEA:22380]

Not placed at a step:
Other members. Genes: COCHEDRAFT_1087744 (M2UPP4)
